Organism: Pedionomus torquatus. Proteins placed by automatic annotation (unreviewed entries).

Sub-pathway: L-asparagine from L-aspartate (L-Gln route)
Step 1 of 1: asparagine synthase (glutamine-hydrolyzing) (EC 6.3.5.4). Genes: Asns (PEDTOR_R02464, A0A7K6MZF4)
  L-aspartate + L-glutamine + ATP + H2O = L-asparagine + L-glutamate + AMP + diphosphate + H(+) [RHEA:12228]

Pathway: L-asparagine biosynthesis (amino-acid biosynthesis) in Pedionomus torquatus.
